L-valine degradation in Corynebacterium phoceense

Class: Amino-acid degradation. Proteins placed by automatic annotation (unreviewed entries).

Member: 3-hydroxyisobutyrate dehydrogenase (EC 1.1.1.31). Genes: mmsB (EJK80_09895, A0A540R5D5)
  3-hydroxy-2-methylpropanoate + NAD(+) = 2-methyl-3-oxopropanoate + NADH + H(+) [RHEA:17681]
